Purine nucleoside salvage in Actinacidiphila oryziradicis

Class: Purine metabolism. Proteins placed by automatic annotation (unreviewed entries).

Member: purine-nucleoside phosphorylase (EC 2.4.2.1). Genes: FCI23_45340 (A0A4U0RVJ9)
  a purine 2'-deoxy-D-ribonucleoside + phosphate = a purine nucleobase + 2-deoxy-alpha-D-ribose 1-phosphate [RHEA:36431]
